Molybdopterin biosynthesis in Brucella neotomae 5K33

Class: Cofactor biosynthesis. Proteins placed by automatic annotation (unreviewed entries).

Member: molybdopterin synthase (EC 2.8.1.12). Genes: BANG_01001 (A0A7U8K904)
  2 [molybdopterin-synthase sulfur-carrier protein]-C-terminal-Gly-aminoethanethioate + cyclic pyranopterin phosphate + H2O = molybdopterin + 2 [molybdopterin-synthase sulfur-carrier protein]-C-terminal Gly-Gly + 2 H(+) [RHEA:26333]
Member: molybdopterin adenylyltransferase (EC 2.7.7.75). Genes: BANG_02462 (A0A7U8K720)
  molybdopterin + ATP + H(+) = adenylyl-molybdopterin + diphosphate [RHEA:31331]
Member: molybdopterin molybdotransferase (EC 2.10.1.1). Genes: BANG_01421 (A0A7U8K9S0)
  adenylyl-molybdopterin + molybdate = Mo-molybdopterin + AMP + H(+) [RHEA:35047]
Member: GTP 3',8-cyclase (EC 4.1.99.22). Genes: moaA (BANG_01246, A0A7U8KAB7)
  GTP + AH2 + S-adenosyl-L-methionine = (8S)-3',8-cyclo-7,8-dihydroguanosine 5'-triphosphate + 5'-deoxyadenosine + L-methionine + A + H(+) [RHEA:49576]
Member: cyclic pyranopterin monophosphate synthase (EC 4.6.1.17). Genes: moaC (BANG_01420, A0A7U8KBL9)
  (8S)-3',8-cyclo-7,8-dihydroguanosine 5'-triphosphate = cyclic pyranopterin phosphate + diphosphate [RHEA:49580]
Other members. Genes: BANG_00348 (A0A7U8K808), BANG_01002 (A0A7U8KA55)
